Sesquiterpenoid and triterpenoid biosynthesis - Thermosynechococcus vestitus
KEGG pathway tel00909
Organism: Thermosynechococcus vestitus (Prokaryotes > Bacteria > Cyanobacteriota > Thermosynechococcus)
Projected from a reference pathway through KEGG orthologs, so not all of it need apply to this organism.
Class: Metabolism > Metabolism of terpenoids and polyketides

Sesquiterpenoids (C15 terpenoids) are a group of terpenoids consisting of three isoprene units. They are derive from farnesyl diphosphate (FPP) and can be cyclized to produce various skeletal structures. Sesquiterpenoid biosynthesis begins with the loss of diphosphate from FPP under the action of sesquiterpene synthesis enzymes, generating an allylic cation that is highly susceptible to intramolecular attacks. Cyclization of the farnesyl cation may take place onto either of the remaining double bonds with the result that 6-, 10-, or 11-membered rings may be formed. Many sesquiterpenoids have been isolated from plants, fungi, marine organisms, and Streptomyces species. This map shows a few examples of acyclic and cyclic sesquiterpenoids.

Reactions
- trans,trans-Farnesyl diphosphate => Presqualene diphosphate. 2 trans,trans-Farnesyl diphosphate <=> Diphosphate + Presqualene diphosphate (R00702, EC 2.5.1.21). Catalysed by farnesyl-diphosphate farnesyltransferase: tll1096.
- Presqualene diphosphate => Squalene. Presqualene diphosphate + NADPH + H+ <=> Diphosphate + Squalene + NADP+ (R02872, EC 2.5.1.21). Catalysed by farnesyl-diphosphate farnesyltransferase: tll1096.
- Squalene <=> Diploptene (R07322, EC 5.4.99.17). Catalysed by squalene-hopene/tetraprenyl-beta-curcumene cyclase: shc (tlr2309).
- Squalene => Diplopterol. Squalene + H2O <=> Diplopterol (R07323, EC 4.2.1.129). Catalysed by squalene-hopene/tetraprenyl-beta-curcumene cyclase: shc.

Compounds on the reference map, across all species
trans,trans-Farnesyl diphosphate; Squalene; (S)-2,3-Epoxysqualene; (2E,6E)-Farnesol; Pentalenene; Trichodiene; Aristolochene; (2Z,6E)-Farnesol; Presqualene diphosphate; 2-trans,6-trans-Farnesal; PR-toxin; Nivalenol; Tetrahymanol; Diplopterol; Diploptene; delta-Cadinene; Gossypol; alpha-Amyrin; beta-Amyrin; Lupeol; Taraxerol; Costunolide; Capsidiol; beta-Caryophyllene; alpha-Farnesene; beta-Farnesene; Germacrene B; Humulene; Longifolene; Nerolidol; beta-Selinene; Solavetivone; Vetispiradiene; Amorpha-4,11-diene; (+)-Germacrene A; (-)-Germacrene D; (1E,4S,5E,7R)-Germacra-1(10),5-dien-11-ol; (+)-epi-Isozizaene; Geosmin; (S)-beta-Bisabolene; gamma-Bisabolene; gamma-Humulene; (+)-Valencene; (5S)-Albaflavenol; Albaflavenone; (5R)-Albaflavenol; 8-epi-Cedrol; Germacra-1(10),4,11(13)-trien-12-ol; Germacrene A acid; 5-Epiaristolochene; Solavetivol; 24-Hydroxy-beta-amyrin; (+)-alpha-Santalene; (+)-alpha-Barbatene; (+)-delta-Selinene; (3R,6E)-Nerolidol; Germacrene C; (E)-gamma-Bisabolene; (E)-alpha-Bisabolene; (S)-beta-Macrocarpene; cis-Muurola-3,5-diene; Patchoulol; Isomultiflorenol; Cucurbitadienol; Protostadienol; Arabidiol; Dammarenediol-II; Thalianol; Germanicol; Dammara-20,24-diene; Camelliol C; Lupan-3beta,20-diol; (+)-beta-Chamigrene; Parkeol; Pentalen-13-al; (+)-beta-Caryophyllene; (+)-Caryolan-1-ol; 7-epi-alpha-Selinene; 5-epi-alpha-Selinene; Avermitilol; Achilleol B; alpha-seco-Amyrin; Marneral; beta-seco-Amyrin; Tirucalla-7,24-dien-3beta-ol; Baruol; (E)-2-epi-beta-Caryophyllene; (+)-epi-alpha-Bisabolol; (+)-Thujopsene

Related pathways
- Steroid biosynthesis; Terpenoid backbone biosynthesis
